One subsystem of AGORA2 Pseudomonas alcaliphila 34, a genome-scale metabolic model of Pseudomonas alcaliphila 34, version 2.01: 18 reactions and 25 genes.
Reactions are grouped by the subsystem they have in other AGORA2 strains.

1. ATP phosphoribosyltransferase, EC 2.4.2.17
   ATP + 5-Phospho-alpha-D-ribose 1-diphosphate -> Diphosphate + 1-(5-Phosphoribosyl)-ATP  (cytoplasm)
   Genes: 1248438.3.4199_2.peg or 1248438.3.4485_1.peg

2. phosphoribosyl-ATP pyrophosphatase, EC 3.6.1.31
   Water + 1-(5-Phosphoribosyl)-ATP -> proton + Diphosphate + 1-(5-Phosphoribosyl)-AMP  (cytoplasm)
   Genes: 1248438.3.4036_4.peg

3. phosphoribosyl-AMP cyclohydrolase, EC 3.5.4.19
   Water + 1-(5-Phosphoribosyl)-AMP -> 1-(5-Phosphoribosyl)-5-[(5-phosphoribosylamino)methylideneamino]imidazole-4-carboxamide  (cytoplasm)
   Genes: 1248438.3.4037_5.peg

4. 1-(5-phosphoribosyl)-5-[(5-phosphoribosylamino)methylideneamino)imidazole-4-carboxamide isomerase, EC 5.3.1.16
   1-(5-Phosphoribosyl)-5-[(5-phosphoribosylamino)methylideneamino]imidazole-4-carboxamide <-> 5-[(5-phospho-1-deoxyribulos-1-ylamino)methylideneamino]-1-(5-phosphoribosyl)imidazole-4-carboxamide  (cytoplasm)
   Genes: 1248438.3.1279_6.peg

5. Imidazole-glycerol-3-phosphate synthase, EC 2.4.2.-
   L-glutamine + 5-[(5-phospho-1-deoxyribulos-1-ylamino)methylideneamino]-1-(5-phosphoribosyl)imidazole-4-carboxamide -> 5-Amino-1-(5-Phospho-D-ribosyl)imidazole-4-carboxamide + D-erythro-1-(Imidazol-4-yl)glycerol 3-phosphate + L-glutamate + proton  (cytoplasm)
   Genes: 1248438.3.1281_7.peg or 1248438.3.2783_7.peg

6. imidazoleglycerol-phosphate dehydratase, EC 4.2.1.19
   D-erythro-1-(Imidazol-4-yl)glycerol 3-phosphate -> Water + 3-(Imidazol-4-yl)-2-oxopropyl phosphate  (cytoplasm)
   Genes: 1248438.3.1282_8.peg

7. Histidinol-phosphate aminotransferase (EC 2.6.1.9)
   2-Oxoglutarate + L-Histidinol phosphate <-> L-glutamate + 3-(Imidazol-4-yl)-2-oxopropyl phosphate  (cytoplasm)
   Genes: 1248438.3.4487_9.peg

8. histidinol-phosphatase, EC 3.1.3.15
   Water + L-Histidinol phosphate -> L-Histidinol + hydrogenphosphate  (cytoplasm)
   Genes: 1248438.3.1652.peg

9. histidinol dehydrogenase, EC 1.1.1.23
   Water + L-Histidinol + 2 Nicotinamide adenine dinucleotide -> 3 proton + L-histidine + 2 Nicotinamide adenine dinucleotide - reduced  (cytoplasm)
   Genes: 1248438.3.4486_15.peg

10. Histidase, EC 4.3.1.3
   L-histidine -> Ammonium + Urocanate  (cytoplasm)
   Genes: g.25866.CDS.1002

11. Urocanase, EC 4.2.1.49
   Water + Urocanate -> 4-Imidazolone-5-propanoate  (cytoplasm)
   Genes: g.25866.CDS.1050

12. Imidazolonepropionase, EC 3.5.2.7
   4-Imidazolone-5-propanoate + Water -> N-Formimidoyl-L-glutamate + proton  (cytoplasm)
   Genes: g.25866.CDS.1676

13. formimidoylglutamase, EC 3.5.3.8
   N-Formimidoyl-L-glutamate + Water + proton -> Formamide + L-glutamate  (cytoplasm)
   Genes: g.25866.CDS.1799 or g.25866.CDS.4213

14. Histidine Decarboxylase, EC 4.1.1.22, 4.1.1.28
   proton + L-histidine -> Carbon dioxide + Histamine  (cytoplasm)
   Genes: g.25866.CDS.829

15. L-histidinol:NAD+ oxidoreductase
   L-Histidinol + Nicotinamide adenine dinucleotide <-> proton + L-Histidinal + Nicotinamide adenine dinucleotide - reduced  (cytoplasm)
   Genes: g.25866.CDS.4388 or g.25866.CDS.4388

16. L-histidinal:NAD+ oxidoreductase
   Water + L-Histidinal + Nicotinamide adenine dinucleotide -> 2 proton + L-histidine + Nicotinamide adenine dinucleotide - reduced  (cytoplasm)
   Genes: g.25866.CDS.4388 or g.25866.CDS.4388

17. Imidazole Acetaldeyde Dehydrogenase, EC 1.2.1.3
   Water + imidazole-4-acetaldehyde + Nicotinamide adenine dinucleotide -> 2 proton + imidazol-4-ylacetate + Nicotinamide adenine dinucleotide - reduced  (cytoplasm)
   Genes: g.25866.CDS.1171 or g.25866.CDS.1182 or g.25866.CDS.1294 or g.25866.CDS.4391 or g.25866.CDS.2635 or g.25866.CDS.4660

18. iad[c] amidohydrolase, EC 3.5.1.4
   Water + Indole-3-acetamide -> indole-3-acetate + Ammonium  (cytoplasm)
   Genes: g.25866.CDS.4449

Genes: 1248438.3.4199_2.peg, 1248438.3.4485_1.peg, g.25866.CDS.1799, g.25866.CDS.4213, g.25866.CDS.1002, g.25866.CDS.829, 1248438.3.4486_15.peg, g.25866.CDS.4388, 1248438.3.1652.peg, 1248438.3.4487_9.peg, 1248438.3.1281_7.peg, 1248438.3.2783_7.peg, 1248438.3.1282_8.peg, g.25866.CDS.1171, g.25866.CDS.1182, g.25866.CDS.1294, g.25866.CDS.4391, g.25866.CDS.2635, g.25866.CDS.4660, g.25866.CDS.4449, g.25866.CDS.1676, 1248438.3.4037_5.peg, 1248438.3.4036_4.peg, 1248438.3.1279_6.peg, g.25866.CDS.1050

Subsystem: Histidine metabolism